ZP4
Organism: Homo sapiens
Evidence: text mining, prediction, high-throughput screens or automatic expansion of pathway diagrams; not curated as such by hand
Identifier: Q12836
Protein name: Zona pellucida sperm-binding protein 4

Text-mined or predicted regulation:
- Transcription factors without a cited paper, each regulates transcription of ZP4: EGR1, STAT1 [PAZAR, DoRothEA confidence D]